# Glycolysis / Gluconeogenesis - Sesamum indicum (sesame)
KEGG pathway sind00010
Organism: Sesamum indicum (sesame) (Eukaryotes > Plants > Eudicots > Sesame family)
The steps and any description are KEGG's general ones. This genome's genes are matched to them by orthology.
Class: Metabolism > Carbohydrate metabolism

Glycolysis (Embden-Meyerhof pathway), glucose => pyruvate (module M00001, complete in this genome):
1. alpha-D-Glucose => alpha-D-Glucose 6-phosphate. ATP + alpha-D-Glucose <=> ADP + alpha-D-Glucose 6-phosphate (R01786, EC 2.7.1.1). Catalysed by hexokinase: 105157693, 105163645, 105163668, HXK3 (105166035), HKL3 (105177861), 105173552, 105170913.
2. alpha-D-Glucose 6-phosphate <=> D-Fructose 6-phosphate (R13199, EC 5.3.1.9). Catalysed by glucose-6-phosphate isomerase: PGI1 (105158994), 105166151.
3. D-Fructose 6-phosphate => D-Fructose 1,6-bisphosphate. ATP + D-Fructose 6-phosphate <=> ADP + D-Fructose 1,6-bisphosphate (R00756, EC 2.7.1.11). Catalysed by 6-phosphofructokinase 1: PFK4 (105160653), 105162025, 105157834, 105164709, 105178265, 105173960, PFK2 (105175402), 105173571, 105176410.
4. D-Fructose 1,6-bisphosphate <=> Glycerone phosphate + D-Glyceraldehyde 3-phosphate (R01068, EC 4.1.2.13). Catalysed by fructose-bisphosphate aldolase, class I: 105160412, 105160422, 105169700, 105179048, 105175004, 105179538, 105172926, 105174113.
5. Glycerone phosphate <=> D-Glyceraldehyde 3-phosphate. D-Glyceraldehyde 3-phosphate <=> Glycerone phosphate (R01015, EC 5.3.1.1). Catalysed by triosephosphate isomerase (TIM): TPI (105161276), TIM (105169713), 105172939.
6. D-Glyceraldehyde 3-phosphate <=> 3-Phospho-D-glyceroyl phosphate. D-Glyceraldehyde 3-phosphate + Orthophosphate + NAD+ <=> 3-Phospho-D-glyceroyl phosphate + NADH + H+ (R01061, EC 1.2.1.12). Catalysed by glyceraldehyde 3-phosphate dehydrogenase (phosphorylating): GAPDH (105156676), 105158078, 105168099, 105168372, 105175102, 105176277, 105177390.
7. 3-Phospho-D-glyceroyl phosphate <=> 3-Phospho-D-glycerate. ATP + 3-Phospho-D-glycerate <=> ADP + 3-Phospho-D-glyceroyl phosphate (R01512, EC 2.7.2.3). Catalysed by phosphoglycerate kinase: 105168105, 105168106, 105174272, 105175090, 105175092.
8. 3-Phospho-D-glycerate <=> 2-Phospho-D-glycerate. 2-Phospho-D-glycerate <=> 3-Phospho-D-glycerate (R01518, EC 5.4.2.11, 5.4.2.12). Catalysed by 2,3-bisphosphoglycerate-dependent phosphoglycerate mutase: 105158938, 105171182; 2,3-bisphosphoglycerate-independent phosphoglycerate mutase: 105167422, 105178665; 2,3-bisphosphoglycerate-dependent phosphoglycerate mutase: 105177668, 105177669.
9. 2-Phospho-D-glycerate <=> Phosphoenolpyruvate. 2-Phospho-D-glycerate <=> Phosphoenolpyruvate + H2O (R00658, EC 4.2.1.11). Catalysed by enolase 1/2/3: ENO1 (105158049), 105179531, ENOC (105170371), 105174126.
10. Phosphoenolpyruvate => Pyruvate. ATP + Pyruvate <=> ADP + Phosphoenolpyruvate (R00200, EC 2.7.1.40). Catalysed by pyruvate kinase: PKP3 (105155945), LOC105160374 (105160374), LOC105160405 (105160405), LOC105160407 (105160407), LOC105161300 (105161300), LOC105161301 (105161301), LOC105169349 (105169349), LOC105179523 (105179523), PKP-ALPHA (105171615), LOC105170611 (105170611), LOC105174137 (105174137).

Gluconeogenesis, oxaloacetate => fructose-6P (module M00003, complete in this genome):
1. Oxaloacetate => Phosphoenolpyruvate. ATP + Oxaloacetate <=> ADP + Phosphoenolpyruvate + CO2 (R00341, EC 4.1.1.49). Catalysed by phosphoenolpyruvate carboxykinase (ATP): 105158557, 105159057, 105177864.
2. Phosphoenolpyruvate <=> 2-Phospho-D-glycerate. Reaction R00658 (ENO1, 105179531, ENOC, 105174126), as in step 9 of module M00001.
3. 2-Phospho-D-glycerate <=> 3-Phospho-D-glycerate. Reaction R01518 (105158938, 105171182, 105167422, 105178665, 105177668, 105177669), as in step 8 of module M00001.
4. 3-Phospho-D-glycerate <=> 3-Phospho-D-glyceroyl phosphate. Reaction R01512 (105168105, 105168106, 105174272, 105175090, 105175092), as in step 7 of module M00001.
5. 3-Phospho-D-glyceroyl phosphate <=> D-Glyceraldehyde 3-phosphate. Reaction R01061 (GAPDH, 105158078, 105168099, 105168372, 105175102, 105176277, 105177390), as in step 6 of module M00001.
6. D-Glyceraldehyde 3-phosphate <=> Glycerone phosphate. Reaction R01015 (TPI, TIM, 105172939), as in step 5 of module M00001.
7. Glycerone phosphate + D-Glyceraldehyde 3-phosphate <=> D-Fructose 1,6-bisphosphate. Reaction R01068 (105160412, 105160422, 105169700, 105179048, 105175004, 105179538, 105172926, 105174113), as in step 4 of module M00001.
8. D-Fructose 1,6-bisphosphate => D-Fructose 6-phosphate. D-Fructose 1,6-bisphosphate + H2O <=> D-Fructose 6-phosphate + Orthophosphate (R00762, EC 3.1.3.11). Catalysed by fructose-1,6-bisphosphatase I: 105161570, 105159402, 105179554, 105172633, 105174519.

Pyruvate oxidation, pyruvate => acetyl-CoA (module M00307, complete in this genome):
1. Pyruvate + Thiamin diphosphate => 2-(alpha-Hydroxyethyl)thiamine diphosphate. Pyruvate + Thiamin diphosphate <=> 2-(alpha-Hydroxyethyl)thiamine diphosphate + CO2 (R00014, EC 1.2.4.1, 4.1.1.1). Catalysed by pyruvate dehydrogenase E1 component subunit alpha: 105156579, 105168190, 105179394; pyruvate dehydrogenase E1 component subunit beta: 105155251, MAB1 (105158166), 105165996, 105165509, 105168458, 105180286, 105175732, 105176884, 105157584; pyruvate decarboxylase: 105157189, 105174592, 105174135, 105175619.
2. 2-(alpha-Hydroxyethyl)thiamine diphosphate + Enzyme N6-(lipoyl)lysine <=> [Dihydrolipoyllysine-residue acetyltransferase] S-acetyldihydrolipoyllysine + Thiamin diphosphate (R03270, EC 1.2.4.1). Catalysed by pyruvate dehydrogenase E1 component subunit alpha: 105156579, 105168190, 105179394; pyruvate dehydrogenase E1 component subunit beta: 105155251, MAB1, 105165996, 105165509, 105168458, 105180286, 105175732, 105176884, 105157584.
3. [Dihydrolipoyllysine-residue acetyltransferase] S-acetyldihydrolipoyllysine <=> Acetyl-CoA + Enzyme N6-(dihydrolipoyl)lysine. Acetyl-CoA + Enzyme N6-(dihydrolipoyl)lysine <=> CoA + [Dihydrolipoyllysine-residue acetyltransferase] S-acetyldihydrolipoyllysine (R02569, EC 2.3.1.12). Catalysed by pyruvate dehydrogenase E2 component (dihydrolipoyllysine-residue acetyltransferase): LTA2 (105161131), LTA3 (105161299), 105157775, EMB3003 (105176069).
  Alternative to steps 1-3: Pyruvate => Acetyl-CoA. Pyruvate + CoA + NAD+ <=> Acetyl-CoA + CO2 + NADH + H+ (R00209, EC 1.2.1.104). Catalysed by pyruvate dehydrogenase E1 component subunit alpha: 105156579, 105168190, 105179394; pyruvate dehydrogenase E1 component subunit beta: 105155251, MAB1, 105165996, 105165509, 105168458, 105180286, 105175732, 105176884, 105157584; dihydrolipoyl dehydrogenase: 105156821, 105178852, 105178905, 105172423; pyruvate dehydrogenase E2 component (dihydrolipoyllysine-residue acetyltransferase): LTA2, LTA3, 105157775, EMB3003.
4. Enzyme N6-(dihydrolipoyl)lysine <=> Enzyme N6-(lipoyl)lysine. Enzyme N6-(dihydrolipoyl)lysine + NAD+ <=> Enzyme N6-(lipoyl)lysine + NADH + H+ (R07618, EC 1.8.1.4). Catalysed by dihydrolipoyl dehydrogenase: 105156821, 105178852, 105178905, 105172423.

Further reactions:
  alpha-D-Glucose <=> beta-D-Glucose (R01602, EC 5.1.3.3). Catalysed by aldose 1-epimerase: 105158072, 105177225, 105157026.
  beta-D-Glucose => beta-D-Glucose 6-phosphate. ATP + beta-D-Glucose <=> ADP + beta-D-Glucose 6-phosphate (R01600, EC 2.7.1.1). Catalysed by hexokinase: 105157693, 105163645, 105163668, HXK3, HKL3, 105173552, 105170913.
  alpha-D-Glucose 6-phosphate <=> beta-D-Glucose 6-phosphate (R02739, EC 5.1.3.15, 5.3.1.9). Catalysed by glucose-6-phosphate 1-epimerase: 105155706, 105156645, 105164026, 105173361, 105178006, 105176318, 105177088; glucose-6-phosphate isomerase: PGI1, 105166151.
  alpha-D-Glucose 6-phosphate <=> beta-D-Fructose 6-phosphate (R02740, EC 5.3.1.9). Catalysed by glucose-6-phosphate isomerase: PGI1, 105166151.
  D-Fructose 6-phosphate <=> D-Fructose 1,6-bisphosphate. Diphosphate + D-Fructose 6-phosphate <=> Orthophosphate + D-Fructose 1,6-bisphosphate (R00764, EC 2.7.1.90). Catalysed by diphosphate-dependent phosphofructokinase: 105158858, 105168007, 105175304, 105178217.
  D-Glyceraldehyde 3-phosphate => 3-Phospho-D-glycerate. D-Glyceraldehyde 3-phosphate + NADP+ + H2O <=> 3-Phospho-D-glycerate + NADPH + H+ (R01058, EC 1.2.1.9). Catalysed by glyceraldehyde-3-phosphate dehydrogenase (NADP+): ALDH11A3 (105166364).
  2,3-Bisphospho-D-glycerate => 2-Phospho-D-glycerate. 2,3-Bisphospho-D-glycerate + H2O <=> 2-Phospho-D-glycerate + Orthophosphate (R09532, EC 3.1.3.80). Catalysed by multiple inositol-polyphosphate phosphatase / 2,3-bisphosphoglycerate 3-phosphatase: LOC105160857 (105160857).
  Pyruvate <=> Phosphoenolpyruvate. ATP + Pyruvate + Orthophosphate <=> AMP + Phosphoenolpyruvate + Diphosphate (R00206, EC 2.7.9.1). Catalysed by pyruvate, orthophosphate dikinase: PPDK (105171467).
  Acetate => Acetyl-CoA. ATP + Acetate + CoA <=> AMP + Diphosphate + Acetyl-CoA (R00235, EC 6.2.1.1). Catalysed by acetyl-CoA synthetase: ACS (105177496); acetate/butyrate---CoA ligase: LOC105178908 (105178908), LOC105156854 (105156854).
  2-(alpha-Hydroxyethyl)thiamine diphosphate => Acetaldehyde. Acetaldehyde + Thiamin diphosphate <=> 2-(alpha-Hydroxyethyl)thiamine diphosphate (R00755, EC 4.1.1.1). Catalysed by pyruvate decarboxylase: 105157189, 105174592, 105174135, 105175619.
  Acetaldehyde <=> Acetate. Acetaldehyde + NAD+ + H2O <=> Acetate + NADH + H+ (R00710, EC 1.2.1.3). Catalysed by aldehyde dehydrogenase (NAD+): 105155310, ALDH3H1 (105159459), 105157191, 105163575, ALDH2B7 (105168246), 105156602, ALDH3F1 (105171095); aldehyde dehydrogenase family 7 member A1: ALDH7B4 (105157813).
  (S)-Lactate <=> Pyruvate. (S)-Lactate + NAD+ <=> Pyruvate + NADH + H+ (R00703, EC 1.1.1.27). Catalysed by L-lactate dehydrogenase: 105164308.
  Ethanol <=> Acetaldehyde. Ethanol + NADP+ <=> Acetaldehyde + NADPH + H+ (R00746, EC 1.1.1.2). Catalysed by alcohol dehydrogenase (NADP+): 105174621, 105174486, 105174487, 105174488.
  Ethanol <=> Acetaldehyde. Ethanol + NAD+ <=> Acetaldehyde + NADH + H+ (R00754, EC 1.1.1.1). Catalysed by alcohol dehydrogenase: LOC105156063 (105156063), LOC105157374 (105157374), LOC105164416 (105164416); S-(hydroxymethyl)glutathione dehydrogenase / alcohol dehydrogenase: 105160197, 105164860, 105163593, HOT5 (105165686), 105178015, 105164765; alcohol dehydrogenase class-P: LOC105155589 (105155589), ADH1 (105159420), LOC105179807 (105179807), LOC105179844 (105179844), LOC105156063 (105156063), LOC105157374 (105157374), LOC105164416 (105164416).
  D-Glucose 1-phosphate <=> alpha-D-Glucose 6-phosphate (R00959, EC 5.4.2.2). Catalysed by phosphoglucomutase: LOC105156218 (105156218), PGM (105179246).

Modules complete in this genome:
  Glycolysis, core module involving three-carbon compounds (M00002)
  Gluconeogenesis, oxaloacetate => fructose-6P (M00003)
  Glycolysis (Embden-Meyerhof pathway), glucose => pyruvate (M00001)
  Pyruvate oxidation, pyruvate => acetyl-CoA (M00307)
